Organism: Illadopsis cleaveri. Proteins placed by automatic annotation (unreviewed entries).

Sub-pathway: pyridoxine 5'-phosphate from D-erythrose 4-phosphate
Step 3 of 5: phosphoserine transaminase (EC 2.6.1.52). Genes: Psat1 (ILLCLE_R04203, A0A7L1BNQ1)
  O-phospho-L-serine + 2-oxoglutarate = 3-phosphooxypyruvate + L-glutamate [RHEA:14329]

Pathway: pyridoxine 5'-phosphate biosynthesis (cofactor biosynthesis) in Illadopsis cleaveri.
